Propanoate metabolism - Dermabacter hominis
KEGG pathway dhm00640
Organism: Dermabacter hominis (Prokaryotes > Bacteria > Actinomycetota > Dermabacter)
The steps and any description are KEGG's general ones. This genome's genes are matched to them by orthology.
Class: Metabolism > Carbohydrate metabolism

## Reactions
  Propanoyl-CoA => (S)-Methylmalonyl-CoA. ATP + Propanoyl-CoA + HCO3- <=> ADP + Orthophosphate + (S)-Methylmalonyl-CoA (R01859, EC 6.4.1.3). Catalysed by propionyl-CoA/long-chain acyl-CoA carboxylase carboxyl transferase subunit: CYJ49_009010.
  (Z)-But-2-ene-1,2,3-tricarboxylate <=> (2S,3R)-3-Hydroxybutane-1,2,3-tricarboxylate. (2S,3R)-3-Hydroxybutane-1,2,3-tricarboxylate <=> (Z)-But-2-ene-1,2,3-tricarboxylate + H2O (R04425, EC 4.2.1.99). Catalysed by aconitate hydratase A / 2-methylisocitrate dehydratase: acnA (CYJ49_000200).
  Propanoyl phosphate <=> Propanoyl-CoA. Propanoyl-CoA + Orthophosphate <=> Propanoyl phosphate + CoA (R00921, EC 2.3.1.8). Catalysed by phosphate acetyltransferase: pta (CYJ49_003980).
  2-Oxobutanoate <=> Propanoyl-CoA. 2-Oxobutanoate + CoA <=> Propanoyl-CoA + Formate (R06987, EC 2.3.1.54). Catalysed by formate C-acetyltransferase: CYJ49_003160.
  Thiamin diphosphate + 2-Oxobutanoate => 2-(alpha-Hydroxypropyl)thiamine diphosphate. 2-Oxobutanoate + Thiamin diphosphate <=> 2-(alpha-Hydroxypropyl)thiamine diphosphate + CO2 (R10996, EC 1.2.4.4). Catalysed by 2-oxoisovalerate dehydrogenase E1 component subunit alpha: CYJ49_007490; 2-oxoisovalerate dehydrogenase E1 component subunit beta: CYJ49_007495.
  2-(alpha-Hydroxypropyl)thiamine diphosphate + Enzyme N6-(lipoyl)lysine <=> Enzyme N6-(S-propyldihydrolipoyl)lysine + Thiamin diphosphate (R10997, EC 1.2.4.4). Catalysed by 2-oxoisovalerate dehydrogenase E1 component subunit alpha: CYJ49_007490; 2-oxoisovalerate dehydrogenase E1 component subunit beta: CYJ49_007495.
  Enzyme N6-(S-propyldihydrolipoyl)lysine => Enzyme N6-(dihydrolipoyl)lysine + Propanoyl-CoA. Propanoyl-CoA + Enzyme N6-(dihydrolipoyl)lysine <=> CoA + Enzyme N6-(S-propyldihydrolipoyl)lysine (R10998, EC 2.3.1.168). Catalysed by 2-oxoisovalerate dehydrogenase E2 component (dihydrolipoyl transacylase): CYJ49_007500.
  Enzyme N6-(dihydrolipoyl)lysine => Enzyme N6-(lipoyl)lysine. Enzyme N6-(dihydrolipoyl)lysine + NAD+ <=> Enzyme N6-(lipoyl)lysine + NADH + H+ (R07618, EC 1.8.1.4). Catalysed by dihydrolipoyl dehydrogenase: lpdA (CYJ49_000885).
  Propanoate <=> Propanoyl phosphate. ATP + Propanoate <=> ADP + Propanoyl phosphate (R01353, EC 2.7.2.1). Catalysed by acetate kinase: CYJ49_003985.
  Succinate <=> Succinyl-CoA. ATP + Succinate + CoA <=> ADP + Orthophosphate + Succinyl-CoA (R00405, EC 6.2.1.5). Catalysed by succinyl-CoA synthetase alpha subunit: sucD (CYJ49_003790); succinyl-CoA synthetase beta subunit: sucC (CYJ49_003795).
  2-Hydroxybutanoic acid <=> 2-Oxobutanoate. 2-Hydroxybutanoic acid + NAD+ <=> 2-Oxobutanoate + NADH + H+ (R01000, EC 1.1.1.27). Catalysed by L-lactate dehydrogenase: CYJ49_001400.
